A KEGG organism pathway
Organism: Halothiobacillus neapolitanus (Prokaryotes > Bacteria > other Gammaproteobacteria > Halothiobacillus)
Genes are placed on KEGG's reference pathway by orthology. The organism may not use every step.

## Reactions
- L-Leucine <=> 4-Methyl-2-oxopentanoate. L-Leucine + 2-Oxoglutarate <=> 4-Methyl-2-oxopentanoate + L-Glutamate (R01090, EC 2.6.1.42). Catalysed by branched-chain amino acid aminotransferase: Hneap_2135.
- Enzyme N6-(dihydrolipoyl)lysine => Enzyme N6-(lipoyl)lysine. Enzyme N6-(dihydrolipoyl)lysine + NAD+ <=> Enzyme N6-(lipoyl)lysine + NADH + H+ (R07618, EC 1.8.1.4). Catalysed by dihydrolipoyl dehydrogenase: Hneap_1554.
- (S)-3-Hydroxyisobutyrate <=> (S)-Methylmalonate semialdehyde. (S)-3-Hydroxyisobutyrate + NAD+ <=> (S)-Methylmalonate semialdehyde + NADH + H+ (R05066, EC 1.1.1.31). Catalysed by 3-hydroxyisobutyrate dehydrogenase: Hneap_0051.
- L-Valine <=> 3-Methyl-2-oxobutanoic acid. L-Valine + 2-Oxoglutarate <=> 3-Methyl-2-oxobutanoic acid + L-Glutamate (R01214, EC 2.6.1.42). Catalysed by branched-chain amino acid aminotransferase: Hneap_2135.
- 2-Methyl-3-oxopropanoate => Propanoyl-CoA. 2-Methyl-3-oxopropanoate + CoA + NAD+ <=> Propanoyl-CoA + CO2 + NADH + H+ (R00922, EC 1.2.1.27). Catalysed by malonate-semialdehyde dehydrogenase (acetylating) / methylmalonate-semialdehyde dehydrogenase: Hneap_2368.
- L-Isoleucine <=> (S)-3-Methyl-2-oxopentanoic acid. L-Isoleucine + 2-Oxoglutarate <=> (S)-3-Methyl-2-oxopentanoic acid + L-Glutamate (R02199, EC 2.6.1.42). Catalysed by branched-chain amino acid aminotransferase: Hneap_2135.
- L-3-Aminoisobutanoate <=> (S)-Methylmalonate semialdehyde. L-Alanine + (S)-Methylmalonate semialdehyde <=> Pyruvate + L-3-Aminoisobutanoate (R04187, EC 2.6.1.18). Catalysed by beta-alanine--pyruvate transaminase: Hneap_2367.

The pathway described above: Valine, leucine and isoleucine degradation - Halothiobacillus neapolitanus
KEGG pathway hna00280
Class: Metabolism > Amino acid metabolism
